# Tyrosine metabolism - Atrimonas thermophila
KEGG pathway atho00350
Organism: Atrimonas thermophila (Prokaryotes > Bacteria > Atribacterota > Atrimonas)
Derived from the reference map by orthology, which does not show that the pathway is active here.
Class: Metabolism > Amino acid metabolism

[Reactions]
  L-Tyrosine <=> 3-(4-Hydroxyphenyl)pyruvate. L-Tyrosine + 2-Oxoglutarate <=> 3-(4-Hydroxyphenyl)pyruvate + L-Glutamate (R00734, EC 2.6.1.1, 2.6.1.9). Catalysed by aspartate aminotransferase: M15_19970, M15_20750; histidinol-phosphate aminotransferase: hisC (M15_09080).
  Succinate semialdehyde => Succinate. Succinate semialdehyde + NAD+ + H2O <=> Succinate + NADH + H+ (R00713, EC 1.2.1.16). Catalysed by succinate-semialdehyde dehydrogenase / glutarate-semialdehyde dehydrogenase: M15_13020, gabD (M15_14110).
  Succinate semialdehyde => Succinate. Succinate semialdehyde + NADP+ + H2O <=> Succinate + NADPH + H+ (R00714, EC 1.2.1.16, 1.2.1.79). Catalysed by succinate-semialdehyde dehydrogenase / glutarate-semialdehyde dehydrogenase: M15_13020, gabD.
  3,4-Dihydroxyphenylethyleneglycol <=> 3,4-Dihydroxymandelaldehyde. 3,4-Dihydroxyphenylethyleneglycol + NAD+ <=> 3,4-Dihydroxymandelaldehyde + NADH + H+ (R04880, EC 1.1.1.1). Catalysed by alcohol dehydrogenase, propanol-preferring: M15_00520, M15_13050.

[Compounds on the reference map, across all species]
Pyruvate; Succinate; L-Tyrosine; Fumarate; Phenol; Acetoacetate; Succinate semialdehyde; 3,4-Dihydroxy-L-phenylalanine; Tyramine; Hydroquinone; Homogentisate; L-Noradrenaline; 2,5-Dihydroxybenzoate; 4-Hydroxyphenylacetate; L-Adrenaline; 4-Coumarate; Dopaquinone; 4-Maleylacetoacetate; 3,5-Diiodo-L-tyrosine; 4-Fumarylacetoacetate; 3,4-Dihydroxyphenylacetate; 3-(4-Hydroxyphenyl)pyruvate; Maleic acid; L-Dopachrome; Thyroxine; Rosmarinate; Maleylpyruvate; N-Methyltyramine; Triiodothyronine; 3-Fumarylpyruvate; 3-Iodo-L-tyrosine; 2-Oxohept-3-enedioate; 4-Chlorophenylacetate; Dopamine; 4-Hydroxyphenylacetaldehyde; (R)-3-(4-Hydroxyphenyl)lactate; 3,4-Dihydroxyphenylacetaldehyde; 3-(3,4-Dihydroxyphenyl)pyruvate; 5-Carboxy-2-oxohept-3-enedioate; 5,6-Dihydroxyindole-2-carboxylate; 5-Carboxymethyl-2-hydroxymuconate; 3-Amino-3-(4-hydroxyphenyl)propanoate; 2-Hydroxy-5-carboxymethylmuconate semialdehyde; 4-(L-Alanin-3-yl)-2-hydroxy-cis,cis-muconate 6-semialdehyde; 5-(L-Alanin-3-yl)-2-hydroxy-cis,cis-muconate 6-semialdehyde; 4-Hydroxyphenylacetyl-CoA; 2-Hydroxy-3-(4-hydroxyphenyl)propenoate; 3,4-Dihydroxyphenylethyleneglycol; 3,4-Dihydroxymandelaldehyde; 5,6-Dihydroxyindole; Indole-5,6-quinone; 3,4-Dihydroxymandelate; 3-Methoxy-4-hydroxyphenylacetaldehyde; Homovanillate; 3-Methoxy-4-hydroxyphenylglycolaldehyde; 3-Methoxy-4-hydroxymandelate; Gentisate aldehyde; 3-Methoxytyramine; L-Metanephrine; L-Normetanephrine; 3-Hydroxyphenylacetate; 3-Methoxy-4-hydroxyphenylethyleneglycol; 4-Hydroxyphenylacetylglutamic acid; p-Hydroxyphenylacetylglycine; 2-Hydroxyhepta-2,4-dienedioate; 2-Carboxy-2,3-dihydro-5,6-dihydroxyindole; 4-Hydroxyphenylethanol; Salidroside; Stizolobate; Stizolobinate; Hordenine; 2,4-Dihydroxyhept-2-enedioate; 3,4-Dihydroxyphenylpropanoate; Cysteinyldopa; Phaeomelanin; Eumelanin; 5,6-Indolequinone-2-carboxylic acid; (R)-3-(3,4-Dihydroxyphenyl)lactate; Atromentin

[Related pathways]
  Citrate cycle (TCA cycle); Phenylalanine metabolism; Phenylalanine, tyrosine and tryptophan biosynthesis; Pyruvate metabolism; Butanoate metabolism
